Dimethylallyl diphosphate biosynthesis in Hymenobacter polaris

Class: Isoprenoid biosynthesis. Proteins placed by automatic annotation (unreviewed entries).

Sub-pathway: dimethylallyl diphosphate from (2E)-4-hydroxy-3-methylbutenyl diphosphate
Step 1 of 1: 4-hydroxy-3-methylbut-2-enyl diphosphate reductase (EC 1.17.7.4). Genes: ispH (HHL22_13965, A0A7Y0FNC2)
  isopentenyl diphosphate + 2 oxidized [2Fe-2S]-[ferredoxin] + H2O = (2E)-4-hydroxy-3-methylbut-2-enyl diphosphate + 2 reduced [2Fe-2S]-[ferredoxin] + 2 H(+) [RHEA:24488]
  dimethylallyl diphosphate + 2 oxidized [2Fe-2S]-[ferredoxin] + H2O = (2E)-4-hydroxy-3-methylbut-2-enyl diphosphate + 2 reduced [2Fe-2S]-[ferredoxin] + 2 H(+) [RHEA:24825]
Step 1 of 1: 4-hydroxy-3-methylbut-2-enyl diphosphate reductase (EC 1.17.7.4). Genes: ispH (HHL22_21680, A0A7Y0AIA0)
  dimethylallyl diphosphate + 2 oxidized [2Fe-2S]-[ferredoxin] + H2O = (2E)-4-hydroxy-3-methylbut-2-enyl diphosphate + 2 reduced [2Fe-2S]-[ferredoxin] + 2 H(+) [RHEA:24825]
  isopentenyl diphosphate + 2 oxidized [2Fe-2S]-[ferredoxin] + H2O = (2E)-4-hydroxy-3-methylbut-2-enyl diphosphate + 2 reduced [2Fe-2S]-[ferredoxin] + 2 H(+) [RHEA:24488]
